A KEGG organism pathway
Organism: Thermochromatium tepidum (Prokaryotes > Bacteria > other Gammaproteobacteria > Thermochromatium)
Derived from the reference map by orthology, which does not show that the pathway is active here.

[Reaction sequence 1]
1) Acetyl-CoA <=> Acetyl phosphate. Acetyl-CoA + Orthophosphate <=> CoA + Acetyl phosphate (R00230, EC 2.3.1.8). Catalysed by phosphate acetyltransferase: E6P07_01120.
2) Acetyl phosphate <=> Acetate. ATP + Acetate <=> ADP + Acetyl phosphate (R00315, EC 2.7.2.1). Catalysed by acetate kinase: E6P07_01125.

[Compounds on the reference map, across all species]
Pyruvate; Acetyl-CoA; L-Glutamate; 2-Oxoglutarate; Acetate; L-Alanine; Acetaldehyde; Sulfite; L-Cysteine; Acetyl phosphate; Taurine; L-Cysteate; Hypotaurine; Sulfoacetaldehyde; 3-Sulfino-L-alanine; Cysteamine; Taurocyamine; N-Phosphotaurocyamine; Taurocholate; 2-Hydroxyethanesulfonate; 5-L-Glutamyl-taurine; Aminoacetaldehyde; Sulfoacetate; Sulfoacetyl-CoA

Name of this pathway: Taurine and hypotaurine metabolism - Thermochromatium tepidum
KEGG pathway ttp00430
Class: Metabolism > Metabolism of other amino acids

[Modules complete in this genome]
* Phosphate acetyltransferase-acetate kinase pathway, acetyl-CoA => acetate (M00579)

[Related pathways]
* Cysteine and methionine metabolism; Cyanoamino acid metabolism; Glutathione metabolism; Pyruvate metabolism; Sulfur metabolism
